D-glucarate degradation in Caulobacter endophyticus

Class: Carbohydrate acid metabolism. Proteins placed by automatic annotation (unreviewed entries).

Sub-pathway: 2,5-dioxopentanoate from D-glucarate
Step 2 of 2: 5-dehydro-4-deoxyglucarate dehydratase (EC 4.2.1.41). Genes: kdgD (DDF67_09840, A0A2T9K4A1)
  5-dehydro-4-deoxy-D-glucarate + H(+) = 2,5-dioxopentanoate + CO2 + H2O [RHEA:24608]
